Organism: Zea mays
Source: MapMan bin assignment (PLAZA 5.0)

Genes assigned to this bin (2):
- LOC542738 (replication origin activator 2)
- LOC100193296 (putative mini-chromosome maintenance (MCM) complex protein family)

MapMan bin: Cell cycle organisation > DNA replication > preinitiation > MCM replicative DNA helicase complex > component MCM3
Identifier: 13.2.1.2.2
Parent bin: Cell cycle organisation > DNA replication > preinitiation > MCM replicative DNA helicase complex
